Haecon_GEMv0.1 (haecon-GEM): Exchange/demand reactions (part 2 of 2)
Organism: Haemonchus contortus
1658 reactions.

Boundary reactions, extracellular, both ways: Isolecyl-Aspartate; Isolecyl-Glutaminyl-Glutamate; Isolecyl-Glycyl-Arginine; Isolecyl-Prolyl-Lysine; Isolecyl-Seryl-Arginine; Isolecyl-Tryptophanyl-Tyrosine; Leucyl-Alanyl-Arginine; Leucyl-Asparaginyl-Aspartate; Leucyl-Aspartyl-Lysine; Leucyl-Leucyl-Tryptophan; Leucyl-Proline; Leucyl-Prolyl-Arginine; Leucyl-Seryl-Tryptophan; Leucyl-Tryptophan; Leucyl-Tryptophanyl-Arginine; Leucyl-Tyrosyl-Tyrosine; Leucyl-Valine; Lysyl-Arginyl-Leucine; Lysyl-Cysteinyl-Histidine; Lysyl-Glutaminyl-Phenylalanine; Lysyl-Glutamyl-Glutamate; Lysyl-Lysyl-Lysine; Lysyl-Phenylalanyl-Isoleucine; Lysyl-Tryptophanyl-Arginine; Lysyl-Tyrosyl-Isoleucine; Lysyl-Valyl-Phenylalanine; Lysyl-Valyl-Tryptophan; Methionyl-Arginyl-Leucine; Methionyl-Asparaginyl-Tyrosine; Methionyl-Glutaminyl-Tyrosine; Methionyl-Glycyl-Arginine; Methionyl-Histidyl-Lysine; Methionyl-Methionyl-Isoleucine; Methionyl-Phenylalanyl-Arginine; Methionyl-Tryptophanyl-Phenylalanine; Phenylalanyl-Asparaginyl-Methionine; Phenylalanyl-Aspartate; Phenylalanyl-Glutaminyl-Phenylalanine; Phenylalanyl-Leucine; Phenylalanyl-Leucyl-Aspartate; Phenylalanyl-Leucyl-Histidine; Phenylalanyl-Lysyl-Alanine; Phenylalanyl-Lysyl-Proline; Phenylalanyl-Phenylalanine; Phenylalanyl-Phenylalaninyl-Asparagine; Phenylalanyl-Phenylalaninyl-Threonine; Phenylalanyl-Prolyl-Arginine; Phenylalanyl-Seryl-Tryptophan; Phenylalanyl-Threonyl-Lysine; Phenylalanyl-Tryptophanyl-Leucine; Phenylalanyl-Tyrosine; Phenylalanyl-Tyrosinyl-Glutamine; Phenylalanyl-Tyrosinyl-Lysine; Prolyl-Arginyl-Aspartate; Prolyl-Arginyl-Cysteine; Prolyl-Asparaginyl-Cysteine; Prolyl-Cysteine; Prolyl-Glutaminyl-Proline; Prolyl-Glutamatsyl-Lysine; Prolyl-Histidine; Prolyl-Histidyl-Tyrosine; Prolyl-Leucyl-Arginine; Prolyl-Lysyl-Proline; Prolyl-Phenylalanine; Prolyl-Prolyl-Arginine; Prolyl-Prolyl-Proline; Prolyl-Tryptophanyl-Lysine; Prolyl-Tryptophanyl-Threonine; Prolyl-Valyl-Glutamine; Seryl-Arginyl-Alanine; Seryl-Arginyl-Tryptophan; Seryl-Cysteinyl-Arginine; Seryl-Glycyl-Glutamate; Seryl-Lysyl-Histidine; Seryl-Phenylalanyl-Lysine; Seryl-Tryptophanyl-Histidine; Threonyl-Arginyl-Tyrosine; Threonyl-Asparaginyl-Tyrosine; Threonyl-Glutaminyl-Glutamate; Threonyl-Glutaminyl-Tyrosine; Threonyl-Histidinyl-Histidine; Threonyl-Isoleucyl-Arginine; Threonyl-Methionyl-Arginine; Threonyl-Phenylalanyl-Arginine; Threonyl-Seryl-Arginine; Threonyl-Threonyl-Arginine; Threonyl-Tyrosyl-Methionine; Tryptophanyl-Alanyl-Proline; Tryptophanyl-Arginyl-Alanine; Tryptophanyl-Aspartyl-Aspartate; Tryptophanyl-Glutaminyl-Glutamine; Tryptophanyl-Glutamyl-Glycine; Tryptophanyl-Glutamyl-Leucine; Tryptophanyl-Glutamyl-Proline; Tryptophanyl-Glutamyl-Tyrosine; Tryptophanyl-Glycyl-Leucine; Tryptophanyl-Glycyl-Phenylalanine; Tryptophanyl-Glycyl-Valine; Tryptophanyl-Histidyl-Methionine; Tryptophanyl-Isoleucyl-Lysine; Tryptophanyl-Isoleucyl-Tryptophan; Tryptophanyl-Leucyl-Valine; Tryptophanyl-Lysine; Tryptophanyl-Methionyl-Arginine; Tryptophanyl-Methionyl-Valine; Tryptophanyl-Phenylalanine; Tryptophanyl-Prolyl-Glycine; Tryptophanyl-Prolyl-Leucine; Tryptophanyl-Prolyl-Valine; Tryptophanyl-Seryl-Tyrosine; Tryptophanyl-Threonyl-Glutamate; Tryptophanyl-Threonyl-Isoleucine; Tryptophanyl-Threonyl-Tyrosine; Tryptophanyl-Tyrosyl-Glutamine; Tryptophanyl-Tyrosyl-Tyrosine; Tryptophanyl-Valyl-Aspartate; Tyrosyl-Alanine; Tyrosyl-Alaninyl-Phenylalanine; Tyrosyl-Arginyl-Glutamate; Tyrosyl-Arginyl-Serine; Tyrosyl-Aspartyl-Arginine; Tyrosyl-Cysteinyl-Glycine; Tyrosyl-Cysteinyl-Threonine; Tyrosyl-Glutamate; Tyrosyl-Leucyl-Arginine; Tyrosyl-Phenylalanyl-Tyrosine; Tyrosyl-Threonine; Tyrosyl-Tryptophanyl-Phenylalanine; Tyrosyl-Tyrosine; Tyrosyl-Valyl-Methionine; Valyl-Arginyl-Glycine; Valyl-Histidyl-Asparagine; Valyl-Leucyl-Phenylalanine; Valyl-Lysyl-Tyrosine; Valyl-Phenylalanyl-Arginine; Valyl-Prolyl-Tryptophan; Valyl-Seryl-Arginine; Valyl-Tryptophanyl-Phenylalanine; Valyl-Tryptophanyl-Valine; Valyl-Valine; Tryptophanyl-Glycyl-Aspartate; SM pool; L-Homocystine; core 4; F1alpha; D-Galactosamine; glcnac-alpha-1,4-core 1; Menaquinone-10; Menaquinone-11; Menaquinone-7.

Boundary reactions, extracellular, both ways: Menaquinone-9; de-Fuc form of PA6 (wo peptide linkage); lipoamide; N-acetylgalactosamine; N-acetylneuraminate; creatine-phosphate; cis-aconitate; azelaic acid; phosphatidate-LD-TAG pool; O-methylhippurate; glycogenin G4G4; 3alpha,7alpha-dihydroxy-5beta-cholestanate; 3alpha,7alpha,12alpha-trihydroxy-5beta-cholestanate; 5beta-cholestane-3alpha,7alpha,26-triol; 7alpha-hydroxycholest-4-en-3-one; 7alpha,12alpha-dihydroxycholest-4-en-3-one; 7-Ketolithocholate; 2-oxobutyrate; Glutarate; D-gluconic acid; fumarate; Glycylleucine; Glycyl-Phenylalanine; Glycylproline; malate; PPi; indoleacetate; NH4+; galactitol; D-glucarate; glucuronate; maltohexaose; putrescine; spermidine; xanthine; 4-hydroxybenzoate; 3,4-dihydroxyphenylacetate; Menaquinone-8; Indole; Methanethiol; phenylpyruvate; tyramine; 2-hydroxyphenylacetate; lanosterol; vanillylmandelate; glyoxalate; 2-methylbutyrylglycine; 3-methylcrotonoylglycine; isovalerylglycine; N-Acetyl-Tyrosine; Succinylacetone; Vanil-Lactate; N-Acetylvanilalanine; 2-Hydroxy-3-Methyl-Valerate; 2-Hydroxy-Isovalerate; 2-Methyl-3-Hydroxy-Butyrate; 2-Methyl-3-Hydroxy-Valerate; 3-Hydroxy-3-Methyl-Glutarate; 3-Methyl-Glutaconate; 3-Methyl-Glutarate; Propionyl-Glycine; Mevalonate-Lactone; Tiglyl Glycine; 3-Hydroxy-Glutarate; Glutaconate; 3-Hydroxyisovaleric Acid; 3-Hydroxy-Adipate; 3-Hydroxy-Sebacic Acid; 3-Hydoxy-Suberic Acid; 5-Hydroxyhexanoic Acid; 7-Hydroxy-Octanoate; Ethylmalonic Acid; Hexanoyl-Glycine; Methyl-Succinate; Suberyl-Glycine; 4-Hydroxy-Butyrate; 2-Hydroxy-Isocaproate; 2-Hydroxy-Glutarate; 7Z,10Z-Hexadecadienoic Acid; (Z,Z,Z)-7,10,13-Hexadecatrienoic Acid; Trans-Delta-2-Heptadecanoic Acid; Trans,Cis,Cis-2,11,14-Eicosatrienoic Acid; 5,8,11,14,17-Eicosapentenoic Acid; isobutyrylglycine; N-acetyl-L-cysteine; 4-coumarate; succinate semialdehyde; 15(R)-HEPE; ecgonine-methyl ester; 12-hydroxy-arachidonate; 18-hydroxy-arachidonate; squalene; 5-guanidino-2-oxopentanoate; 4-androstene-3,17-dione; dehydroepiandrosterone; 16alpha-hydroxydehydroepiandrosterone; 5alpha-androstane-3,17-dione; 5alpha-androstane-3alpha,17beta-diol; estrone; 2-hydroxyestrone; 2-hydroxyestradiol-17beta; 2-methoxyestrone; 2-methoxyestradiol-17beta; 21-hydroxyallopregnanolone; 11-deoxycortisol; 11-deoxycorticosterone; pregnenolone; allopregnanolone; 17alpha-hydroxyprogesterone; 17alpha-hydroxypregnenolone; 5alpha-pregnane-3,20-dione; cholesterol-ester-palm; pregnenolone sulfate; 17alpha-hydroxypregnenolone sulfate; 24-hydroxycholesterol; 26-hydroxycholesterol; 25-hydroxycholesterol; desmosterol; cholesterol-sulfate; 3-iodo-L-tyrosine; 3,5-diiodo-L-tyrosine; 13-cis-retinoate; 9-cis-retinoate; 2,5-dihydroxybenzoate; 3,4-dihydroxymandelate; formyl-N-acetyl-5-methoxykynurenamine; peroxynitrite; (18R)-HEPE; 5(S)-HEPE; 5,15-DiHETE; 15-deoxy-prostaglandin J2; 11-dehydro-thromboxane B2; 4-hydroxy-2-nonenal; homocysteine-thiolactone; gamma-glutamyl-cysteine; N8-acetylspermidine; 5-methoxytryptophol; melatonin; 6-hydroxymelatonin; tryptamine; picolinic acid; N-methylsalsolinol; salsolinol; uroporphyrin I; N-methylhistamine; porphobilinogen; 1,3-diaminopropane; methylamine; propane-1,2-diol; S-adenosylmethioninamine.

Boundary reactions, extracellular, both ways: L-xylulose; D-xylulose; malonic-dialdehyde; sphingosine; hexadecenoylcarnitine(9); imidazole-4-acetate; 5-hydroxytryptophol; 5,10-methylene-THF; protoporphyrin; aminoacetone; quinonoid dihydrobiopterin; sphinganine; selenomethionine; N1-acetylspermidine; calcitriol; (2S)-pristanic acid; 12,13-hydroxyoctadec-9(z)-enoate; 9,10-hydroxyoctadec-12(Z)-enoate; fructose-1,6-bisphosphate; cocaine; 5-amino-2-oxopentanoic acid; Very Low Density Lipoprotein; Intermediate Density Lipoprotein; Low Density Lipoprotein; High Density Lipoprotein; apoB100; apoC1; apoC2; apoC3; apoE; Dopamine 4-O-Sulphate; Dopamine-4-O-Glucuronide; Dopamine-3-O-Glucuronide; 4-S-Glutathionyl-5,6-Dihydroxyindoline; 5-S-Cysteinyldopamine; 5-S-glutathionyl-dopamine; 6,7-dihydroxy-1,2,3,4-tetrahydroisoquinoline; 1,2-dehydrosalsolinol; GD3; glucosylceramide pool; GM3; CMP-N-acetylneuraminate; GD2; GD1a; 3,4-Dihydroxyphenylethanol; PI pool; 12(S)-HHT; 5-S-glutathionyl-L-dopa; 5-S-Cysteinylglycine Dopa; 5-S-cysteinyldopa; Galactosyl Glucosyl Ceramide; GA1; GM1alpha; GM2alpha; Ganglioside Gm1; GM1b; GD1b; GT1b; NADH; 12-Dehydrocholic acid; 12-Oxodeoxycholic acid; 12oxo-3alpha,7alpha-Dihydroxy-5beta-cholan-24-oic acid; 3-Dehydrochenodeoxychollyc acid; 7oxo-3alpha-hydroxy-5beta-cholan-24-oic acid; 3-Dehydrocholic acid; 3oxo-7alpha,12alpha-Dihydroxy-5beta-cholan-24-oic acid; 3-dehydro-Deoxycholate; 3-dehydro-Lithocholate; 7-Dehydrochenodeoxycholic acid; 7oxo-3alpha-hydroxy-5beta-cholan-24-oic acid; 7-Dehydrocholic acid; 7-Oxodeoxycholic acid; 7oxo-3alpha,12alpha-Dihydroxy-5beta-cholan-24-oic acid; Cholic acid-24glucuronide, CA-24G; Cholic acid 3-sulfate; Chenodeoxycholic acid-24glucuronide, CDCA-24G; Chenodeoxycholic acid-3glucuronide, CDCA-3G; Coprostanol; Deoxycholic acid-24glucuronide, CDA-24G; Deoxycholic acid-3glucuronide, CDA-3G; Deoxycholic acid 3-sulfate; Glycocholic acid 3-sulfate; Glycochenodeoxycholic acid 3-sulfate; Glycodeoxycholic acid 3-sulfate; Glycoursodeoxycholic acid 3-sulfate; Hyocholic acid-24glucuronide, HCA-24G; Hyocholic acid-6glucuronide, HCA-6G; Hyodeoxycholic acid-24glucuronide, HDCA-24G; Hyodeoxycholic acid-6glucuronide, HDCA-6G; Hyocholic acid; gamma-Muricholate; Isochenodeoxycholic acid; 3beta,7alpha-Dihydroxy-5beta-cholanic acid; Isochenodeoxycholic acid; 3beta,7alpha,12alpha-Trihydroxy-5beta-cholanic acid; Lithocholic acid-24glucuronide, CDCA-24G; Lithocholic acid-3glucuronide, CDCA-3G; Lithocholic acid 3-sulfate; Taurocholic acid 3-sulfate; Taurochenodeoxycholic acid 3-sulfate; Taurodeoxycholic acid 3-sulfate; Taurohyocholic acid; N-(3alpha,6alpha,7alpha-Trihydroxy-5beta-cholan-24-oyl)taurine; Tauroursodeoxycholic acid 3-sulfate; Ursocholic acid; 3alpha,7beta,12alpha-Trihydroxy-5beta-cholan-24-oic acid; 3alpha,7beta,12alpha-Trihydroxy-5beta-cholanic acid; 7beta-Hydroxyisocholic acid; 7-Epicholic acid; Ursodeoxycholic acid 3-sulfate; 12-HT or M-VI, 12-hydroxy tacrolimus; 13,31-O-Didesmethyl-tacrolimus; 13-O-desmethyl tacrolimus, 13-DMT or M-I; 1,4-Dihydroxy-midazolam; 13,15-O-didesmethyl tacrolimus; 15,31-O-Didesmethyl-tacrolimus; 15-DMT or M-III, 15-O-desmethyl tacrolimus; 1-hydroxy S-ibuprofen; 1-hydroxy S-ibuprofen-glucuronide; 1'-OH-midazolam-glucuronide; 1'-OH-midazolam; 2-hydroxy-atorvastatin-acid / ortho-hydroxy-atorvastatin acid; 2-hydroxy-atorvastatin-acyl-glucuronide; 2-hydroxy-atorvastatin-lactone / ortho-hydroxy-atorvastatin lactone; 2-hydroxy-atorvastatin-lactone-glucuronide; 2-hydroxy-R-ibuprofen; 2-hydroxy-S-ibuprofen; 2-hydroxy S-ibuprofen-glucuronide; 31-DMT or M-II, 31-O-desmethyl tacrolimus; 3'-alpha,5'beta-dihydroxy-pravastatin / 3'-alpha5'beta6'beta-trihydroxy pravastatin; 3',5'-dihydrodiol-simvastatin-lactone form; 3-hydroxy R-ibuprofen; 3-hydroxy S-ibuprofen; 3-hydroxy S-ibuprofen-glucuronide; 3''-hydroxy-lovastatin acid form; 3'-S-hydroxy-pravastatin; 3'-S-hydroxy-pravastatin-tetranor; 3'-hydroxy-simvastatin-acid form; 3-alpha-iso-pravastatin; 3-hydroxy-acetaminophen; 4-beta-OH-gliclazide; 4-hydroxy-atorvastatin-acid / para-hydroxy-atorvastatin acid; 4-hydroxy-atorvastatin-lactone / para-hydroxy-atorvastatin lactone; 4-OH-midazolam-glucuronide; 4-OH-midazolam; 3-keto-5,6,-dihydroxy-pravastatin; 5,6-epoxy-3-alpha-iso-pravastatin; 5-hydroxy-fluvastatin; 5-hydroxy-fluvastatin-glucuronide; 6-alpha-OH-gliclazide; 6-beta-OH-gliclazide; 6-beta-OH-gliclazide-glucuronide; 6'-beta-carboxy-simvastatin-acid form; 6-epipravastatin; 6'-beta-hydroxy-lovastatin lactone form; 6'-beta-hydroxy-methyl-simvastatin-acid form; 6'-beta-hydroxy simvastatin acid; 6'-exomethylene-lovastatin-acid form; 6'-exomethylene-lovastatin lactone form; 6-hydroxy-fluvastatin; 6-hydroxy-fluvastatin-glucuronide; 7-alpha-OH-gliclazide; 7-beta-OH-gliclazide; 7-beta-OH-gliclazide-glucuronide; 7-hydroxy-3-alpha-iso-pravastatin.

Boundary reactions, extracellular, both ways: acetaminophen/paracetamol; Acetaminophen glucuronide; acetaminophen-glutathione-conjugate; allopurinol; AM19 (cyclosporine); AM1A4N (cyclosporine); AM1Ac (cyclosporine); AM1A (cyclosporine); AM1AL (cyclosporine); AM1c4N9 (cyclosporine); AM1c9 (cyclosporine); AM1c (cyclosporine); AM1c-glucuronide (cyclosporine); AM1 (cyclosporine); AM4N9 (cyclosporine); AM4N (cyclosporine); AM9 (cyclosporine); atorvastatin-acid; atorvastatin-lactone; R-carboxy ibuprofen; S-carboxy ibuprofen; S-carboxy ibuprofen glucuronide; carboxy-gliclazide; cerivastatin; cerivastatin-M1; cerivastatin-M23; cerivastatin-M24; cyclosporine; cyclosporine-sulphate; cysteine-conjugate-acetaminophen; deoxy-fluvastatin-dinor; N-desisopropyl-fluvastatin; dehydro-gliclazide; desacyl dehydro-pravastatin; 31-O-Desmethyl,19-Hydroxy,37, 39-Epoxy-tacrolimus; fluvastatin; des-isopropyl-dihydro-fluvastatin-tetranor; des-isopropyl-dihydro-fluvastatin-tetranor-glucuronide; glucuronide-conjugate of 3-methoxy-acetaminophen; Gliclazide; glucuronide-thiomethyl-acetaminophen conjugate; ibuprofen-R; ibuprofen-S; ibuprofen acyl glucuronide; 3'-hydroxy-iso-delta-4',5'-hydroxy acid form of lovastatin; Losartan-E3174/ losartan-M6; Losartan; Losartan-N1-glucuronide; Losartan-M1; Losartan-M2; Losartan-M4 (glucuronide derivative); Losartan-M5; Losartan-N2-glucuronide / Losartan-M7; lovastatin lactone form; Midazolam; Midazolam-glucuronide; acetaminophen-mercapturate-conjugate/N-acetyl-cysteine-acetaminophen; Methyl-hydroxy-gliclazide; N-desmethyl-rosuvastatin; acid metabolite of nifedipine; lactone form of nifedipine; Nitropyridine metabolite of nifedipine; hydroxy metabolite of nifedipine; oxypurinol; oxypurinol-1-riboside; oxypurinol-7-riboside; des-isoproylpropionic-acid-fluvastatin; pitavastatin; pitavastatin-lactone; pitavastatin-M3; pravastatin; pravastatin glucuronide; rosuvastatin; rosuvastatin-5S-lactone; sulphate-conjugate-3-methoxy-acetaminophen; simvastatin lactone form; simvastatin dihydroxy acid form; sulphate-conjugate of thiomethyl-acetaminophen; sulphate-conjugate-acetaminophen; Tacrolimus; taurine conjugate of S-ibuprofen; threo-isomer of fluvastain; trans-lactone-fluvastatin; Torasemide; Torasemide-M1; Torasemide-M3; Torasemide-M5; triol metabolite of pravastatin; thiomethyl-sulphoxide-acetaminophen-glucuronide; thiomethyl-sulphoxide-acetaminophen-sulphate; 1-alpha,25-dihydroxyvitamin D2; 2-arachidonoylglycerol; TAG-chylomicron pool; 1,2-diacylglycerol-chylomicron pool; fatty acid-chylomicron pool; 1-acylglycerol-chylomicron pool; 1,2-diacylglycerol-VLDL pool; fatty acid-VLDL pool; 1-acylglycerol-VLDL pool; fatty acid-uptake pool; (10Z)-heptadecenoic acid; (11Z,14Z)-eicosadienoic acid; (11Z,14Z,17Z)-eicosatrienoic acid; (13Z)-eicosenoic acid; (13Z)-octadecenoic acid; (13Z,16Z)-docosadienoic acid; (7Z)-octadecenoic acid; (7Z)-tetradecenoic acid; 10,13,16,19-docosatetraenoic acid; 10,13,16-docosatriynoic acid; 12,15,18,21-tetracosatetraenoic acid; 13,16,19-docosatrienoic acid; 7-palmitoleic acid; 8,11-eicosadienoic acid; 9-eicosenoic acid; 9-heptadecylenic acid; cis-cetoleic acid; heneicosanoic acid; mead acid; nonadecylic acid; physeteric acid; tricosanoic acid; tridecylic acid; ximenic acid; bile-PC pool; retinyl palmitate; Li+; guanidine; metformin; quinidine; Mg2+; Cu2+; cimetidine; biomass; chenodiol; LacCer pool; Chylomicron Lipoprotein; steroids; xenobiotics; arachidonate derivatives; 1,2-diacylglycerol-LD-PC pool; N-formyl-L-glutamate; alpha-muricholic acid; beta-muricholic acid; dehydrocholic acid; tauro-alpha-muricholic acid; omega-muricholic acid; taurohyocholic acid; glycohyocholic acid; glycohyodeoxycholic acid.

Boundary reactions, extracellular, both ways: glycodehydrocholic acid; hyocholic acid; tauro-omega-muricholic acid; tauro-beta-muricholic acid; murideoxycholic acid; taurodehydrocholic acid; tauro-hyodeoxycholic acid; (2R)-pristanic acid.